Organism: Rhodovulum imhoffii. Proteins placed by automatic annotation (unreviewed entries).

Member: tRNA (guanine(46)-N(7))-methyltransferase (EC 2.1.1.33). Genes: trmB (C8N32_10635, A0A2T5BSX6)
  guanosine(46) in tRNA + S-adenosyl-L-methionine = N(7)-methylguanosine(46) in tRNA + S-adenosyl-L-homocysteine [RHEA:42708]

Pathway: N(7)-methylguanine-tRNA biosynthesis (trna modification) in Rhodovulum imhoffii.
